One subsystem of EMBL GEMs Erwinia billingiae Eb661, a genome-scale metabolic model of Erwinia billingiae Eb661: 3 reactions and 4 genes.
The model file names no subsystems; reactions are grouped by the subsystem or pathway that their identifiers have in BiGG, VMH, KEGG or MetaCyc, so a group may be only a fragment of its pathway.

- NAD+ + R Acetoin -> H+ + NADH + Diacetyl in the cytosol. Acetoin dehydrogenase (EC 1.1.1.303), encoded by EBC_RS00915.
- NADP+ + R Acetoin -> H+ + NADPH + Diacetyl in the cytosol. Acetoin dehydrogenase, encoded by EBC_RS00915.
- CO2 + H2O <-> H+ + Bicarbonate in the cytosol. HCO3 equilibration reaction (EC 4.2.1.1), encoded by EBC_RS04280 or EBC_RS04285 or can (can also be spontaneous).

Subsystem: Butanoate metabolism